(S)-3-hydroxy-3-methylglutaryl-CoA degradation in Capronia coronata CBS 617.96

Class: Metabolic intermediate metabolism. Proteins placed by automatic annotation (unreviewed entries).

Sub-pathway: acetoacetate from (S)-3-hydroxy-3-methylglutaryl-CoA
Step 1 of 1: hydroxymethylglutaryl-CoA lyase (EC 4.1.3.4). Genes: A1O1_00137 (W9ZKI7)
  (3S)-3-hydroxy-3-methylglutaryl-CoA = acetoacetate + acetyl-CoA [RHEA:24404]
